DTTP biosynthesis in Waltera intestinalis

Class: Pyrimidine metabolism. Proteins placed by automatic annotation (unreviewed entries).

Member: thymidylate synthase (EC 2.1.1.45). Genes: thyA (FYJ59_08100, A0A6L5YJ76)
  dUMP + (6R)-5,10-methylene-5,6,7,8-tetrahydrofolate = 7,8-dihydrofolate + dTMP [RHEA:12104]
